# Carbon fixation pathways in prokaryotes - Agromyces protaetiae
KEGG pathway agf00720
Organism: Agromyces protaetiae (Prokaryotes > Bacteria > Actinomycetota > Agromyces)
Projected from a reference pathway through KEGG orthologs, so not all of it need apply to this organism.
Only part of this genome's gene assignments is listed here.
Class: Metabolism > Energy metabolism

Reactions
Succinate <=> Fumarate. Quinone + Succinate <=> Hydroquinone + Fumarate (R02164, EC 1.3.5.1). Catalysed by succinate dehydrogenase flavoprotein subunit: ET445_00760, ET445_05345, ET445_16085; succinate dehydrogenase iron-sulfur subunit: ET445_05350, ET445_16090; succinate dehydrogenase cytochrome b subunit: ET445_05340, sdhC (ET445_16075); succinate dehydrogenase membrane anchor subunit: ET445_16080.
Fumarate <=> (S)-Malate. (S)-Malate <=> Fumarate + H2O (R01082, EC 4.2.1.2). Catalysed by fumarate hydratase, class II: ET445_09210.
Acetoacetyl-CoA => Acetyl-CoA. 2 Acetyl-CoA <=> CoA + Acetoacetyl-CoA (R00238, EC 2.3.1.9). Catalysed by acetyl-CoA C-acetyltransferase: ET445_14960.
Phosphoenolpyruvate => Oxaloacetate. Orthophosphate + Oxaloacetate <=> H2O + Phosphoenolpyruvate + CO2 (R00345, EC 4.1.1.31). Catalysed by phosphoenolpyruvate carboxylase: ET445_01425.
Pyruvate => Oxaloacetate. ATP + Pyruvate + HCO3- <=> ADP + Orthophosphate + Oxaloacetate (R00344, EC 6.4.1.1). Catalysed by pyruvate carboxylase: ET445_13500.
Oxaloacetate => (S)-Malate. (S)-Malate + NAD+ <=> Oxaloacetate + NADH + H+ (R00342, EC 1.1.1.37). Catalysed by malate dehydrogenase: ET445_06485.
Succinate => Succinyl-CoA. ATP + Succinate + CoA <=> ADP + Orthophosphate + Succinyl-CoA (R00405, EC 6.2.1.5). Catalysed by succinyl-CoA synthetase alpha subunit: sucD (ET445_07575); succinyl-CoA synthetase beta subunit: ET445_07570.
2-Oxoglutarate => Isocitrate. Isocitrate + NADP+ <=> 2-Oxoglutarate + CO2 + NADPH + H+ (R00267, EC 1.1.1.42). Catalysed by isocitrate dehydrogenase: ET445_07690.
10-Formyltetrahydrofolate => 5,10-Methenyltetrahydrofolate. 5,10-Methenyltetrahydrofolate + H2O <=> 10-Formyltetrahydrofolate + H+ (R01655, EC 3.5.4.9). Catalysed by methylenetetrahydrofolate dehydrogenase (NADP+) / methenyltetrahydrofolate cyclohydrolase: ET445_07825.
5,10-Methenyltetrahydrofolate => 5,10-Methylenetetrahydrofolate. 5,10-Methylenetetrahydrofolate + NADP+ <=> 5,10-Methenyltetrahydrofolate + NADPH (R01220, EC 1.5.1.5). Catalysed by methylenetetrahydrofolate dehydrogenase (NADP+) / methenyltetrahydrofolate cyclohydrolase: ET445_07825.
Acetyl phosphate <=> Acetate. ATP + Acetate <=> ADP + Acetyl phosphate (R00315, EC 2.7.2.1). Catalysed by acetate kinase: ET445_16815.
Acetate => Acetyl-CoA. ATP + Acetate + CoA <=> AMP + Diphosphate + Acetyl-CoA (R00235, EC 6.2.1.1). Catalysed by acetyl-CoA synthetase: acs (ET445_04850), acs (ET445_16505).
